OBART01G23320 targets
Oryza barthii, PlantRegMap

Method: promoter scan with the factor's binding motif, no further support

Genes with the motif in their promoter (553):
OBART03G33240, OBART03G16540, OBART04G19850, OBART09G14140, OBART06G08320, OBART01G35240, OBART12G18700, OBART03G37290, OBART06G21370, EPlOBAG00000002785, OBART03G34290, OBART04G10180, OBART10G01910, OBART06G05020, OBART02G33210, OBART06G25870, OBART08G20210, OBART07G02440, EPlOBAG00000001487, OBART06G09060, OBART07G27430, OBART08G20790, OBART02G33470, OBART03G11540, OBART05G27700,
OBART03G03620, OBART06G22580, OBART05G00160, OBART10G14760, OBART03G18890, OBART08G13100, OBART01G31990, OBART08G05580, OBART11G23860, OBART01G41500, OBART08G11050, OBART01G09680, OBART04G18560, OBART01G18020, OBART02G11340, OBART10G17330, OBART03G20690, OBART01G14640, OBART02G34980, OBART12G15820, OBART01G16840, OBART05G20660, OBART02G37040, OBART07G23260, OBART04G05030,
OBART01G16720, OBART01G30060, OBART02G22590, EPlOBAG00000002561, OBART01G05920, OBART09G01840, OBART08G01490, OBART04G26500, OBART01G10660, OBART12G13120, OBART05G13560, OBART04G28680, OBART03G13140, OBART02G31240, OBART02G04490, OBART04G10420, OBART04G18570, OBART08G12670, OBART03G00390, OBART10G10150, OBART03G41050, OBART10G07910, OBART08G08680, OBART08G19470, OBART01G08730,
OBART03G19520, OBART02G35220, OBART08G07120, OBART12G18020, OBART06G19840, OBART10G00510, OBART08G00640, OBART08G22350, OBART04G18210, OBART03G38070, OBART08G18640, OBART10G17930, OBART06G19390, OBART04G30070, OBART02G02230, OBART06G07230, OBART07G23830, OBART07G20560, OBART11G16590, OBART08G23440, OBART03G30150, OBART10G00270, OBART06G16480, OBART07G05510, OBART07G14850,
OBART05G21170, OBART01G02270, OBART01G08400, OBART07G08590, OBART03G15750, OBART05G19400, OBART02G17080, OBART06G01900, OBART06G01870, OBART03G41180, OBART11G08940, OBART05G06370, OBART05G17330, OBART07G21890, OBART06G11020, OBART12G06630, OBART07G14810, OBART08G14910, OBART07G10630, OBART09G10020, OBART03G31480, OBART05G03390, OBART08G06160, OBART02G04380, OBART08G14810,
OBART02G09400, OBART09G11600, OBART03G02500, OBART11G21660, OBART05G23440, OBART11G02040, OBART07G16090, OBART04G11050, OBART08G04570, OBART10G16710, OBART01G36200, OBART05G13250, OBART01G31000, OBART07G04960, OBART03G24420, OBART03G36070, OBART09G18200, OBART11G15810, OBART06G26400, OBART05G02880, OBART05G07620, OBART02G37200, OBART05G24550, OBART02G03210, OBART07G08670,
OBART01G17470, OBART02G23190, OBART02G14350, OBART01G40370, OBART02G32050, OBART03G38670, OBART03G03730, EPlOBAG00000000007, OBART04G30300, OBART11G17780, OBART02G31610, OBART01G41030, OBART10G17360, OBART09G14250, OBART03G29470, OBART11G18780, OBART03G33110, OBART01G05150, OBART01G41130, OBART01G11740, OBART02G00650, EPlOBAG00000002030, OBART12G06280, OBART12G09620, OBART09G04990,
OBART12G03620, OBART02G35500, OBART02G18430, OBART06G10340, OBART08G09820, OBART12G03550, OBART08G06000, OBART11G10450, OBART09G17030, OBART02G25350, OBART06G23130, OBART09G11710, OBART08G13000, EPlOBAG00000000699, OBART06G18230, OBART06G27620, OBART07G16290, OBART03G34340, OBART02G34390, OBART04G23140, OBART09G16040, OBART07G25940, OBART05G01240, OBART08G12790, OBART03G07940,
OBART06G21250, OBART11G13190, OBART06G25090, OBART03G11810, OBART11G22150, OBART05G16350, OBART08G08370, OBART02G01660, OBART04G08860, OBART04G12340, OBART04G25630, OBART01G09030, OBART04G16690, OBART03G28720, OBART06G09470, MED11, OBART04G22030, OBART09G04720, OBART06G25940, OBART09G08510, OBART07G21980, OBART02G12250, OBART10G09980, OBART02G17560, OBART08G10690,
OBART05G10440, OBART02G38230, OBART02G30050, OBART12G10270, OBART07G23870, OBART02G28740, OBART02G27520, OBART02G24930, OBART09G04420, OBART10G07240, OBART09G05070, OBART06G25640, OBART01G37450, OBART05G19070, OBART02G20640, OBART05G23560, OBART04G18350, OBART04G11790, OBART06G26720, OBART08G20420, OBART04G13110, OBART06G14070, OBART03G05170, OBART07G23230, OBART04G18990,
OBART05G19080, OBART01G17490, OBART01G29110, OBART10G09750, OBART11G04390, OBART02G25750, OBART02G08550, OBART03G38680, OBART04G21350, OBART09G09860, OBART09G08190, OBART07G11940, OBART01G37150, OBART01G12300, OBART09G15700, OBART09G03790, OBART11G05460, EPlOBAG00000000700, OBART03G14160, OBART03G39040, OBART07G23170, OBART07G05480, OBART07G02370, OBART02G06580, OBART08G00630,
OBART07G19140, OBART07G06220, OBART06G19930, OBART01G39770, OBART03G31550, OBART10G09820, OBART01G06650, OBART02G09260, OBART05G00820, OBART10G15600, OBART02G36410, OBART01G44140, OBART03G01210, OBART05G17970, OBART08G00090, OBART11G18090, OBART03G10040, OBART05G23890, OBART02G01170, OBART09G03100, OBART05G20400, OBART04G03270, OBART03G15890, OBART03G03980, OBART03G05220,
OBART04G10400, OBART03G20030, OBART12G13400, OBART11G21640, OBART01G01290, OBART07G09320, OBART04G17070, OBART01G37710, OBART08G19780, OBART05G10650, OBART11G05910, OBART03G04630, OBART11G11870, OBART11G13590, OBART06G07500, OBART06G02380, OBART03G05870, OBART12G18720, OBART03G02240, OBART01G01470, OBART08G04600, OBART01G07780, OBART05G24190, OBART02G29010, OBART12G00320,
OBART02G25740, OBART07G01270, OBART12G16070, OBART12G18400, OBART05G25220, OBART11G13210, OBART04G29010, EPlOBAG00000000687, OBART01G26100, EPlOBAG00000002031, OBART11G22420, OBART01G23100, OBART04G17440, OBART11G06780, OBART05G13550, OBART02G25730, OBART01G22340, OBART08G14860, OBART07G22970, OBART06G02990, OBART01G07770, OBART05G07630, OBART01G41110, OBART08G23090, OBART01G21790,
OBART07G16330, OBART02G36960, OBART10G03570, OBART08G21590, OBART02G33340, OBART02G28120, OBART01G01420, OBART07G23280, OBART04G04750, OBART01G18650, OBART10G14360, OBART03G30780, OBART02G20950, OBART02G01270, OBART12G17490, OBART12G19290, OBART05G25500, EPlOBAG00000001885, OBART01G30150, OBART11G16620, OBART08G21010, OBART06G09180, OBART05G17380, OBART06G08160, EPlOBAG00000002110,
OBART08G14800, OBART09G18120, OBART03G14210, OBART11G05450, OBART02G08700, OBART07G27010, OBART06G12090, OBART07G23620, OBART09G14910, OBART05G03380, OBART07G05520, OBART01G36310, OBART01G22920, OBART01G35280, OBART02G25230, OBART03G34350, OBART03G00920, OBART06G08050, OBART06G10300, OBART12G07040, OBART11G22450, OBART05G21930, OBART04G12180, OBART07G06670, OBART02G36660,
OBART11G21650, OBART02G30430, OBART03G39810, EPlOBAG00000002397, OBART09G18960, OBART01G20990, OBART09G19370, OBART07G16300, OBART02G07150, OBART02G16090, OBART12G05980, OBART01G00210, OBART09G03280, OBART03G27670, OBART05G06940, OBART02G20720, OBART01G31410, OBART03G15180, EIF6, OBART10G17450, OBART02G00290, OBART06G02170, OBART11G16600, OBART12G14570, OBART04G00230,
EPlOBAG00000002124, OBART10G18730, OBART03G10050, OBART05G26130, OBART03G11800, OBART02G15140, OBART01G43360, OBART05G20230, OBART03G40060, OBART07G27440, OBART08G20470, OBART11G19860, OBART12G18990, OBART06G21050, OBART02G23200, OBART11G06480, OBART01G27870, OBART01G34730, OBART04G30370, OBART08G11680, OBART08G10860, OBART08G18770, OBART03G40880, EPlOBAG00000001875, OBART01G28170,
OBART01G37540, OBART03G15940, OBART05G16690, OBART07G26940, OBART08G03410, OBART12G03610, OBART05G12390, OBART04G27210, OBART08G08270, OBART05G00240, OBART01G13870, OBART06G21900, OBART02G05280, OBART12G02200, OBART02G29080, OBART06G23080, OBART02G09190, OBART08G02850, OBART03G03270, OBART08G14920, OBART09G13400, OBART01G29830, OBART01G05240, OBART09G16330, OBART06G03110,
OBART11G13220, OBART05G21800, OBART11G15050, OBART02G31970, OBART09G17760, OBART02G33220, OBART08G12410, OBART01G22880, OBART03G21340, OBART03G33390, OBART12G03780, OBART05G21060, OBART06G07770, MCM7, OBART01G32210, OBART12G06090, OBART03G38470, OBART10G14330, OBART02G09630, OBART07G03220, OBART07G23150, OBART05G18310, OBART01G13330, OBART12G17780, OBART05G25720,
OBART03G31280, OBART01G13410, OBART12G19910, EPlOBAG00000001874, OBART05G17340, OBART02G36730, EPlOBAG00000001971, OBART04G04390, OBART07G02650, OBART12G07800, OBART11G03710, OBART05G21440, OBART10G13580, OBART09G17730, OBART02G01730, OBART08G21260, EPlOBAG00000002051, OBART06G09630, OBART03G05430, OBART12G08490, OBART01G05410, OBART01G14040, OBART04G25340, EPlOBAG00000001908, OBART04G04400,
OBART12G17310, OBART01G10650, OBART07G08740, OBART03G38460, OBART03G37710, OBART10G19050, OBART06G10740, OBART05G19580, OBART11G17770, OBART03G14150, OBART04G23840, OBART01G09530, OBART03G32310, OBART12G17070, OBART10G04900, OBART06G18790, OBART12G01860, OBART07G04590, OBART03G12360, OBART02G23780, OBART03G03160, OBART03G33210, OBART07G04530, OBART01G02890, OBART12G01220,
OBART03G26620, OBART04G27380, OBART05G19250
